SAMD1
Organism: Homo sapiens
Evidence: text mining, prediction, high-throughput screens or automatic expansion of pathway diagrams; not curated as such by hand
Identifier: Q6SPF0
Protein name: Sterile alpha motif domain-containing protein 1

Text-mined or predicted regulation:
- Transcription factors without a cited paper, each regulates transcription of SAMD1: CTCFL, NEUROD1, SMAD4, ZNF740 [ReMap, DoRothEA confidence D]; EGR1, ETS1, HNF4A, TFAP2C [PAZAR, DoRothEA confidence D]

Intercellular roles and location: ecm, extracellular, intracellular, secreted